Organism: Tremella mesenterica. Proteins placed by automatic annotation (unreviewed entries).

Sub-pathway: succinate from succinyl-CoA (ligase route)
Step 1 of 1: succinate--CoA ligase (ADP-forming) (EC 6.2.1.5). Genes: M231_00954 (A0A4Q1BUD8), M231_00276 (A0A4Q1BW56)
  succinate + ATP + CoA = succinyl-CoA + ADP + phosphate [RHEA:17661]

Sub-pathway: fumarate from succinate (eukaryal route)
Step 1 of 1: succinate dehydrogenase (EC 1.3.5.1). Genes: M231_06124 (A0A4Q1BGH2), M231_04915 (A0A4Q1BJK3)
  a quinone + succinate = fumarate + a quinol [RHEA:40523]

Pathway: tricarboxylic acid cycle (carbohydrate metabolism) in Tremella mesenterica.
